FAD biosynthesis in Phaeocystidibacter luteus

Class: Cofactor biosynthesis. Proteins placed by automatic annotation (unreviewed entries).

Sub-pathway: FAD from FMN
Step 1 of 1: FAD synthase (EC 2.7.7.2); riboflavin kinase (EC 2.7.1.26). Genes: F8C67_05165 (A0A6N6RJU4)
  FMN + ATP + H(+) = FAD + diphosphate [RHEA:17237]
  riboflavin + ATP = FMN + ADP + H(+) [RHEA:14357]
